Path2Models BMID000000141709: Glycerolipid metabolism
Organism: Brucella abortus (strain 2308)
6 reactions and 18 genes.
The model assigns no subsystems; reactions are grouped by the KEGG pathway of their KEGG reaction, so a group may be only a fragment of its pathway. Arrows are two-way because the pipeline did not curate directions.

1. D-Glyceraldehyde:NAD+ oxidoreductase (MNXR2740_i), EC 1.2.1.3
   H2O + D-glyceraldehyde + NAD(+) <-> 2 H(+) + NADH(2-) + D-glycerate  (intracellular)
   Genes: BAB1_0211 or BAB2_0327 or BAB2_0566 or BAB2_0976 or MetaCyc_GJOQ_2814_MONOMER or MetaCyc_GJOQ_3229_MONOMER or MetaCyc_GJOQ_3392_MONOMER or MetaCyc_GJOQ_214_MONOMER

2. acyl-CoA:1-acyl-sn-glycerol-3-phosphate 2-O-acyltransferase (MNXR7806_i), EC 2.3.1.51
   a 1,2-diacylglycerol-3-phosphate + CoA <-> 1-acyl-sn-glycerol 3-phosphate + acyl-CoA  (intracellular)
   Genes: BAB1_1994 or BAB1_2153 or MetaCyc_GJOQ_2047_MONOMER

3. acyl-CoA:sn-glycerol-3-phosphate 1-O-acyltransferase (MNXR6027_i), EC 2.3.1.15
   CoA + 1-acyl-sn-glycerol 3-phosphate <-> acyl-CoA + sn-glycerol 3-phosphate(2-)  (intracellular)
   Genes: BAB1_0797 or BAB2_0639 or MetaCyc_GJOQ_2889_MONOMER or MetaCyc_GJOQ_808_MONOMER

4. ATP:glycerol 3-phosphotransferase (MNXR2771_i), EC 2.7.1.30
   H(+) + sn-glycerol 3-phosphate(2-) + ADP <-> ATP + alditol  (intracellular)
   Genes: MetaCyc_GJOQ_579_MONOMER

5. ATP:1,2-diacylglycerol 3-phosphotransferase (MNXR1417_i), EC 2.7.1.107
   H(+) + a 1,2-diacylglycerol-3-phosphate + ADP <-> ATP + 1,2-diacyl-sn-glycerol  (intracellular)
   Genes: BAB1_1032 or MetaCyc_GJOQ_1051_MONOMER

6. 1,2-diacyl-sn-glycerol 3-phosphate phosphohydrolase (MNXR4097_i), EC 3.1.3.4, 3.1.3.81
   1,2-diacyl-sn-glycerol + phosphate <-> a 1,2-diacylglycerol-3-phosphate + H2O  (intracellular)
   Genes: BAB1_1032